# Chlorocyclohexane and chlorobenzene degradation - Sinorhizobium chiapasense
KEGG pathway schp00361
Organism: Sinorhizobium chiapasense (Prokaryotes > Bacteria > Alphaproteobacteria > Sinorhizobium)
Projected from a reference pathway through KEGG orthologs, so not all of it need apply to this organism.
Class: Metabolism > Xenobiotics biodegradation and metabolism

## Reactions
- 2-Chloromaleylacetate => 2-Maleylacetate. 2-Chloromaleylacetate + NADH <=> 2-Maleylacetate + NAD+ + Cl- (R05355, EC 1.3.1.32). Catalysed by maleylacetate reductase: RB548_27040.
- 2,5-Dichloro-4-oxohex-2-enedioate => 2-Chloro-3-oxoadipate. 2,5-Dichloro-4-oxohex-2-enedioate + 2 NADH + 2 H+ <=> 2-Chloro-3-oxoadipate + Hydrochloric acid + 2 NAD+ (R06848, EC 1.3.1.32). Catalysed by maleylacetate reductase: RB548_27040.
- Chloroacetic acid => Glycolate. Chloroacetic acid + H2O <=> Glycolate + Hydrochloric acid (R05287, EC 3.8.1.2, 3.8.1.3). Catalysed by 2-haloacid dehalogenase: RB548_03600, RB548_28350; haloacetate dehalogenase: RB548_10760.
- 4-Chlorocatechol => 3-Chloro-cis,cis-muconate. 4-Chlorocatechol + Oxygen <=> 3-Chloro-cis,cis-muconate (R04258, EC 1.13.11.1). Catalysed by catechol 1,2-dioxygenase: RB548_28240.
- 4-Chlorocatechol => 5-Chloro-2-hydroxymuconic semialdehyde. 4-Chlorocatechol + Oxygen <=> 5-Chloro-2-hydroxymuconic semialdehyde (R05406, EC 1.13.11.2). Catalysed by catechol 2,3-dioxygenase: RB548_03725.
- Tetrachlorocatechol => Tetrachloro-cis,cis-muconate. Tetrachlorocatechol + Oxygen <=> Tetrachloro-cis,cis-muconate (R09134, EC 1.13.11.1). Catalysed by catechol 1,2-dioxygenase: RB548_28240.
- 2,3,5-Trichloromaleylacetate => 2,4-Dichloro-3-oxoadipate. 2,3,5-Trichloromaleylacetate + 2 NADH + 2 H+ <=> 2,4-Dichloro-3-oxoadipate + 2 NAD+ + Hydrochloric acid (R09137, EC 1.3.1.32). Catalysed by maleylacetate reductase: RB548_27040.
- 2,3,5-Trichloromaleylacetate => 2,4-Dichloro-3-oxoadipate. 2,3,5-Trichloromaleylacetate + 2 NADPH + 2 H+ <=> 2,4-Dichloro-3-oxoadipate + 2 NADP+ + Hydrochloric acid (R09138, EC 1.3.1.32). Catalysed by maleylacetate reductase: RB548_27040.
